Organism: Solanum tuberosum
Source: MapMan bin assignment (Mercator4 v7, UniTato)

Genes assigned to this bin (4):
Soltu.DM.02G006470, Soltu.DM.02G025000, Soltu.DM.03G004140, Soltu.DM.04G027410

MapMan bin: Protein homeostasis > ubiquitin-proteasome system > ubiquitin-fold protein conjugation > CULLIN-based E3 ubiquitin ligase activities > CUL1-based/SCF E3 ubiquitin ligase complexes > TUBBY-like regulatory substrate adaptor activities > substrate adaptor *(TLP2/6)
Identifier: 19.2.2.12.3.4.2
Parent bin: Protein homeostasis > ubiquitin-proteasome system > ubiquitin-fold protein conjugation > CULLIN-based E3 ubiquitin ligase activities > CUL1-based/SCF E3 ubiquitin ligase complexes > TUBBY-like regulatory substrate adaptor activities
